Threonine and Lysine Metabolism in Bacillus acidicola FJAT 2406
Subsystem of EMBL GEMs Bacillus acidicola FJAT 2406, a genome-scale metabolic model of Bacillus acidicola FJAT 2406. It holds 13 reactions and 20 genes.
The model file names no subsystems; reactions are grouped by the subsystem or pathway that their identifiers have in BiGG, VMH, KEGG or MetaCyc, so a group may be only a fragment of its pathway.

1. Aspartate kinase (ASPK), EC 2.7.2.4
   L-Aspartate + ATP ⇌ 4-Phospho-L-aspartate + ADP  (cytosol)
   Genes: WP_066261710.1 or WP_066264590.1

2. Aspartate-semialdehyde dehydrogenase (ASAD), EC 1.2.1.11
   L-Aspartate 4-semialdehyde + NADP+ + Phosphate ⇌ 4-Phospho-L-aspartate + H+ + NADPH  (cytosol)
   Genes: WP_066264592.1

3. Homoserine dehydrogenase (NADPH) (HSDy), EC 1.1.1.3
   L-Homoserine + NADP+ ⇌ L-Aspartate 4-semialdehyde + H+ + NADPH  (cytosol)
   Genes: WP_066263546.1 or WP_066269527.1

4. Dihydrodipicolinate synthase (DHDPS)
   L-Aspartate 4-semialdehyde + Pyruvate → 2,3-Dihydrodipicolinate + H+ + 2 H2O  (cytosol)
   Genes: WP_066263279.1 or WP_066264588.1

5. Dihydrodipicolinate reductase (NADPH) (DHDPRy), EC 1.3.1.26
   2,3-Dihydrodipicolinate + H+ + NADPH → NADP+ + 2,3,4,5-Tetrahydrodipicolinate  (cytosol)
   Genes: WP_066262730.1

6. Tetrahydrodipicolinate succinylase (THDPS), EC 2.3.1.117
   H2O + Succinyl-CoA + 2,3,4,5-Tetrahydrodipicolinate → CoA + N-Succinyl-2-L-amino-6-oxoheptanedioate  (cytosol)
   Genes: WP_066269663.1

7. Succinyldiaminopimelate transaminase (SDPTA), EC 2.6.1.17
   2-Oxoglutarate + N-Succinyl-LL-2,6-diaminoheptanedioate ⇌ L-Glutamate + N-Succinyl-2-L-amino-6-oxoheptanedioate  (cytosol)
   Genes: WP_066266966.1

8. Homoserine kinase (HSK), EC 2.7.1.39
   ATP + L-Homoserine → ADP + H+ + O-Phospho-L-homoserine  (cytosol)
   Genes: WP_066270237.1 or WP_066271090.1

9. Threonine synthase (THRS), EC 4.2.3.1
   H2O + O-Phospho-L-homoserine → Phosphate + L-Threonine  (cytosol)
   Genes: WP_066263548.1 or WP_066263550.1

10. Succinyl-diaminopimelate desuccinylase (SDPDS), EC 3.5.1.18
   H2O + N-Succinyl-LL-2,6-diaminoheptanedioate → LL-2,6-Diaminoheptanedioate + Succinate  (cytosol)
   Genes: WP_066266216.1 or WP_066268856.1 or WP_066270047.1

11. Diaminopimelate epimerase (DAPE), EC 5.1.1.7
   LL-2,6-Diaminoheptanedioate ⇌ Meso-2,6-Diaminoheptanedioate  (cytosol)
   Genes: WP_066263052.1

12. Diaminopimelate decarboxylase (DAPDC), EC 4.1.1.20
   Meso-2,6-Diaminoheptanedioate + H+ → CO2 + L-Lysine  (cytosol)
   Genes: WP_066262530.1

13. Lysine decarboxylase (LYSDC), EC 4.1.1.18
   H+ + L-Lysine → 1,5-Diaminopentane + CO2  (cytosol)
   Genes: WP_066267799.1